Organism: Natrinema gari JCM 14663. Proteins placed by automatic annotation (unreviewed entries).

Sub-pathway: CoA from (R)-pantothenate
Step 3 of 5: phosphopantothenoylcysteine decarboxylase (EC 4.1.1.36); phosphopantothenate--cysteine ligase (CTP) (EC 6.3.2.5). Genes: coaBC (C486_15769, L9YV79)
  N-[(R)-4-phosphopantothenoyl]-L-cysteine + H(+) = (R)-4'-phosphopantetheine + CO2 [RHEA:16793]
  (R)-4'-phosphopantothenate + L-cysteine + CTP = N-[(R)-4-phosphopantothenoyl]-L-cysteine + CMP + diphosphate + H(+) [RHEA:19397]
Step 4 of 5: pantetheine-phosphate adenylyltransferase (EC 2.7.7.3). Genes: coaD (C486_04483, L9Z9K4)
  (R)-4'-phosphopantetheine + ATP + H(+) = 3'-dephospho-CoA + diphosphate [RHEA:19801]

Not placed at a step:
Member: 3-methyl-2-oxobutanoate hydroxymethyltransferase (EC 2.1.2.11). Genes: panB (C486_02718, L9ZC88)
  (6R)-5,10-methylene-5,6,7,8-tetrahydrofolate + 3-methyl-2-oxobutanoate + H2O = 2-dehydropantoate + (6S)-5,6,7,8-tetrahydrofolate [RHEA:11824]
Member: 2-dehydropantoate 2-reductase (EC 1.1.1.169). Genes: C486_12136 (L9Z0C4)
  (R)-pantoate + NADP(+) = 2-dehydropantoate + NADPH + H(+) [RHEA:16233]
  (R)-pantoate + NAD(+) = 2-dehydropantoate + NADH + H(+) [RHEA:61292]
Member: aspartate 1-decarboxylase (EC 4.1.1.11). Genes: mfnA (C486_14157, L9YX33)
  L-aspartate + H(+) = beta-alanine + CO2 [RHEA:19497]
Member: 4-phosphopantoate--beta-alanine ligase (EC 6.3.2.36). Genes: C486_06588 (L9Z598)
  (R)-4-phosphopantoate + beta-alanine + ATP = (R)-4'-phosphopantothenate + AMP + diphosphate + H(+) [RHEA:27930]
Member: pantoate kinase (EC 2.7.1.169). Genes: C486_06593 (L9Z6W9)
  (R)-pantoate + ATP = (R)-4-phosphopantoate + ADP + H(+) [RHEA:28246]
Member: GTP-dependent dephospho-CoA kinase (EC 2.7.1.237). Genes: C486_08565 (L9Z436)
  3'-dephospho-CoA + GTP = GDP + CoA + H(+) [RHEA:61156]

Pathway: coenzyme A biosynthesis (cofactor biosynthesis) in Natrinema gari JCM 14663.
